MapMan bin: Photosynthesis > photophosphorylation > photosystem II > photosynthetic acclimation > non-photochemical quenching (NPQ)
Species: Pisum sativum
Database: MapMan bin assignment (PLAZA 5.0)
Identifier: 1.1.1.5.3
Parent bin: Photosynthesis > photophosphorylation > photosystem II > photosynthetic acclimation
Child terms with annotated genes: Photosynthesis > photophosphorylation > photosystem II > photosynthetic acclimation > non-photochemical quenching (NPQ) > qE/qZ-type quenching (7); Photosynthesis > photophosphorylation > photosystem II > photosynthetic acclimation > non-photochemical quenching (NPQ) > qH-type antenna quenching (3)

Photosynthesis > photophosphorylation > photosystem II > photosynthetic acclimation > non-photochemical quenching (NPQ) > qE/qZ-type quenching (7):
Psat0s1281g0080, Psat3g008240, Psat5g144480, Psat5g087360, Psat3g005000, Psat2g167360, Psat1g051920

Photosynthesis > photophosphorylation > photosystem II > photosynthetic acclimation > non-photochemical quenching (NPQ) > qH-type antenna quenching (3):
Psat2g015280, Psat2g068960, Psat3g012680
